Organism: Lutibacter flavus. Proteins placed by automatic annotation (unreviewed entries).

Member: starch synthase (EC 2.4.1.21). Genes: glgA (SAMN04488111_0574, A0A238VKP1)
  [(1->4)-alpha-D-glucosyl](n) + ADP-alpha-D-glucose = [(1->4)-alpha-D-glucosyl](n+1) + ADP + H(+) [RHEA:18189]
Other members. Genes: glgB (SAMN04488111_0576, A0A238VJE5)

Pathway: glycogen biosynthesis (glycan biosynthesis) in Lutibacter flavus.
